Organism: Lentzea flaviverrucosa. Proteins placed by automatic annotation (unreviewed entries).

Sub-pathway: 2-dehydro-3-deoxy-D-gluconate from pectin
Step 4 of 5: 5-dehydro-4-deoxy-D-glucuronate isomerase (EC 5.3.1.17). Genes: kduI (SAMN05216195_113166, A0A1H9X2Y4)
  5-dehydro-4-deoxy-D-glucuronate = 3-deoxy-D-glycero-2,5-hexodiulosonate [RHEA:23896]

Pathway: pectin degradation (glycan metabolism) in Lentzea flaviverrucosa.
